MapMan bin: Protein biosynthesis > organelle machinery > plastidial ribosome > plastidial ribosome-associated proteins > ribosome biogenesis factor (CRASS)
Species: Eucalyptus grandis
Database: MapMan bin assignment (PLAZA 5.0)
Identifier: 17.7.2.3.3
Parent bin: Protein biosynthesis > organelle machinery > plastidial ribosome > plastidial ribosome-associated proteins

Genes assigned to this bin (1):
- LOC104422589 (uncharacterized LOC104422589)
